Pathway: Non-homologous end-joining - Trematomus bernacchii (emerald rockcod)
KEGG pathway tben03450
Organism: Trematomus bernacchii (emerald rockcod) (Eukaryotes > Animals > Fishes > other Teleostei)
Derived from the reference map by orthology, which does not show that the pathway is active here.
Class: Genetic Information Processing > Replication and repair

Genes
* dntt (117475526): DNA nucleotidylexotransferase isoform X1 [K00977; EC 2.7.7.31]
* 117474468: DNA polymerase lambda-like isoform X1 [K03512; EC 2.7.7.7, 4.2.99.-]
* 117474778: DNA polymerase lambda-like [K03512; EC 2.7.7.7, 4.2.99.-]
* polm (117476441): DNA-directed DNA/RNA polymerase mu [K03513; EC 2.7.7.7]
* fen1 (117483912): flap endonuclease 1 [K04799; EC 3.1.-.-]
* zgc:110269 (117488591): probable flap endonuclease 1 homolog [K04799; EC 3.1.-.-]
* prkdc (117484101): DNA-dependent protein kinase catalytic subunit isoform X1 [K06642; EC 2.7.11.1]
* lig4 (117498970): DNA ligase 4 [K10777; EC 6.5.1.1]
* mre11a (117470468): double-strand break repair protein MRE11 [K10865]
* rad50 (117490489): DNA repair protein RAD50 [K10866; EC 3.6.-.-]
* xrcc6 (117486401): ATP-dependent DNA helicase 2 subunit 1 [K10884]
* xrcc5 (117485641): ATP-dependent DNA helicase 2 subunit 2 [K10885]
* 117472464: DNA-repair protein XRCC4 [K10886]
* xrcc4 (117497085): DNA-repair protein XRCC4 [K10886]
* dclre1c (117485097): DNA cross-link repair 1C protein [K10887; EC 3.1.-.-]
* nhej1 (117486813): non-homologous end-joining factor 1 [K10980]
